AGORA2 Lactobacillus camelliae DSM 22697 JCM 13995: Aminosugar metabolism
Organism: Lactobacillus camelliae DSM 22697 JCM 13995
8 reactions and 8 genes.
Reactions are grouped by the subsystem they have in other AGORA2 strains.

- N-acetyl-D-glucosamine 6-phosphate(2-) + H2O → Acetate + D-Glucosamine 6-phosphate in the cytoplasm. N-Acetylglucosamine-6-Phosphate Deacetylase (EC 3.5.1.25), encoded by JCM13995_RS05255 or JCM13995_RS10615 or JCM13995_RS06595.
- N-acetyl-D-mannosamine + ATP → N-acetyl-D-mannosamine 6-phosphate(2-) + ADP + H+ in the cytoplasm. N-Acetyl-D-Mannosamine Kinase (EC 2.7.1.60), encoded by JCM13995_RS10755 or JCM13995_RS04540.
- N-Acetyl-D-glucosamine 1-phosphate + H+ + UTP → Diphosphate + UDP-N-acetyl-alpha-D-glucosamine(2-) in the cytoplasm. UDP-N-Acetylglucosamine Diphosphorylase (EC 2.7.7.23), encoded by JCM13995_RS01950 and JCM13995_RS01950.
- UDP-N-acetyl-alpha-D-glucosamine(2-) ⇌ UDP-N-acetyl-D-mannosamine in the cytoplasm. UDP-N-acetylglucosamine 2-epimerase (EC 5.1.3.14), no gene assigned.
- UDP-N-acetyl-D-mannosamine + Undecaprenyl diphospho N-acetyl-glucosamine ⇌ N-Acetyl-beta-D-mannosaminyl-1,4-N-acetyl-D- glucosaminyldiphosphoundecaprenol + H+ + UDP in the cytoplasm. beta-1,4-N-acetylmannosaminyltransferase (EC 2.4.1.187), no gene assigned.
- UDP-N-acetyl-alpha-D-glucosamine(2-) ⇌ UDP-N-acetyl-D-galactosamine(2-) in the cytoplasm. UDP-N-Acetylglucosamine 4-Epimerase (EC 5.1.3.7), encoded by JCM13995_RS10490.
- Phosphoenolpyruvate + UDP-N-acetyl-alpha-D-glucosamine(2-) ⇌ phosphate + UDP-N-acetyl-3-O-(1-carboxyvinyl)-D-glucosamine in the cytoplasm. UDP-N-acetylglucosamine 1-carboxyvinyltransferase (EC 2.5.1.7), no gene assigned.
- UDP-D-galactose(2-) → UDP-D-galacto-1,4-furanose in the cytoplasm. UDPgalactopyranose mutase (EC 5.4.99.9), encoded by JCM13995_RS11190.

Genes: JCM13995_RS05255, JCM13995_RS10615, JCM13995_RS06595, JCM13995_RS10755, JCM13995_RS04540, JCM13995_RS10490, JCM13995_RS01950, JCM13995_RS11190